L-kynurenine degradation in Flavimaricola marinus

Class: Amino-acid degradation. Proteins placed by automatic annotation (unreviewed entries).

Sub-pathway: L-alanine and anthranilate from L-kynurenine
Step 1 of 1: kynureninase (EC 3.7.1.3). Genes: kynU_1 (LOM8899_04193, A0A238LJZ9), kynU_2 (LOM8899_04272, A0A238LK59)
  L-kynurenine + H2O = anthranilate + L-alanine + H(+) [RHEA:16813]
  3-hydroxy-L-kynurenine + H2O = 3-hydroxyanthranilate + L-alanine + H(+) [RHEA:25143]
